Phosphatidylethanolamine biosynthesis in Candidatus Erwinia haradaeae

Class: Phospholipid metabolism. Proteins placed by automatic annotation (unreviewed entries).

Sub-pathway: phosphatidylethanolamine from CDP-diacylglycerol
Step 2 of 2: phosphatidylserine decarboxylase (EC 4.1.1.65). Genes: psd (ERCIPSTX3056_435, A0A451DKA2)
  a 1,2-diacyl-sn-glycero-3-phospho-L-serine + H(+) = a 1,2-diacyl-sn-glycero-3-phosphoethanolamine + CO2 [RHEA:20828]
